Collinsella aerofaciens indica

Carbohydrate-active enzymes of this genome, by CAZy family (locus or protein name [GenBank protein]).
Taxonomy ID: 74426
Lineage: cellular organisms; Bacteria; Bacillati; Actinomycetota; Coriobacteriia; Coriobacteriales; Coriobacteriaceae; Collinsella
Glycoside Hydrolases (GH) in 27 proteins; GlycosylTransferases (GT) in 31 proteins; Carbohydrate Esterases (CE) in 5 proteins; Carbohydrate-Binding Modules (CBM) in 2 proteins

GH1 (8): CSV91_07785 [ATP54435.1]; CSV91_06200 (LacG) [ATP54168.1]; CSV91_08375 [ATP54543.1]; CSV91_09515 [ATP54745.1]; CSV91_06215 (LacG) [ATP54908.1]; CSV91_08230 [ATP54514.1]; CSV91_06455 [ATP54210.1]; CSV91_07815 [ATP54441.1]
GH4 (2): CSV91_09675 [ATP54774.1]; CSV91_04540 [ATP53864.1]
GH5 (1): CSV91_09110 [ATP54675.1]
GH13 (2): CSV91_00955 [ATP54838.1]; CSV91_05370 [ATP54019.1]
GH13+GH77 (1): CSV91_02795 [ATP53560.1]
GH23 (1): CSV91_00770 [ATP53198.1]
GH25 (1): CSV91_03800 [ATP53732.1]
GH28 (1): CSV91_09370 [ATP54717.1]
GH35 (1): CSV91_06295 [ATP54182.1]
GH73 (1): CSV91_09910 [ATP54961.1]
GH77 (1): CSV91_06790 (MalQ) [ATP54274.1]
GH105 (1): CSV91_09385 [ATP54720.1]
GH106 (1): CSV91_08365 [ATP54541.1]
GH140 (2): CSV91_08295 [ATP54527.1]; CSV91_08165 [ATP54502.1]
GH170 (1): CSV91_04770 [ATP53905.1]
GT2 (13): CSV91_03860 [ATP53743.1]; CSV91_03845 [ATP53740.1]; CSV91_03835 [ATP53738.1]; CSV91_02045 [ATP53423.1]; CSV91_03700 [ATP53714.1]; CSV91_02440 [ATP53496.1]; CSV91_03815 (fragment) [ATP53735.1]; CSV91_03850 [ATP53741.1]; CSV91_03760 [ATP53725.1]; CSV91_03840 [ATP53739.1]; CSV91_01430 [ATP53313.1]; CSV91_03695 [ATP53713.1]; CSV91_02070 [ATP53428.1]
GT2+GT2 (2): CSV91_03735 [ATP53720.1]; CSV91_03830 [ATP53737.1]
GT4 (5): CSV91_02860 (fragment) [ATP53569.1]; CSV91_02850 [ATP54862.1]; CSV91_02055 [ATP53425.1]; CSV91_02180 [ATP53448.1]; CSV91_02050 [ATP53424.1]
GT5 (1): CSV91_02800 [ATP54860.1]
GT28 (2): CSV91_01545 (MurG) [ATP53335.1]; CSV91_03150 [ATP53616.1]
GT35 (2): CSV91_02815 [ATP53563.1]; CSV91_06795 [ATP54275.1]
GT51 (1): CSV91_04935 [ATP53936.1]
GT119 (3): CSV91_01540 (FtsW) [ATP53334.1]; CSV91_03590 [ATP53697.1]; CSV91_08570 [ATP54575.1]
GTnc (2): CSV91_03770 [ATP53727.1]; CSV91_03750 [ATP53723.1]
CE4 (1): CSV91_08120 [ATP54936.1]
CE7 (1): CSV91_00840 [ATP53212.1]
CE8 (1): CSV91_09375 [ATP54718.1]
CE9 (2): CSV91_06305 (NagA) [ATP54184.1]; CSV91_06255 (NagA) [ATP54175.1]
CBM48+GH13 (1): CSV91_02820 [ATP53564.1]
CBM50 (1): CSV91_03165 [ATP53619.1]